IMP biosynthesis via salvage pathway in Leptospira brenneri

Class: Purine metabolism. Proteins placed by automatic annotation (unreviewed entries).

Sub-pathway: IMP from hypoxanthine
Step 1 of 1: hypoxanthine phosphoribosyltransferase (EC 2.4.2.8). Genes: hpt (EHQ30_04280, A0A2M9Y6I3)
  IMP + diphosphate = hypoxanthine + 5-phospho-alpha-D-ribose 1-diphosphate [RHEA:17973]
  GMP + diphosphate = guanine + 5-phospho-alpha-D-ribose 1-diphosphate [RHEA:25424]
